One subsystem of EMBL GEMs Streptomyces lydicus 103, a genome-scale metabolic model of Streptomyces lydicus 103: 4 reactions and 8 genes.
The model file names no subsystems; reactions are grouped by the subsystem or pathway that their identifiers have in BiGG, VMH, KEGG or MetaCyc, so a group may be only a fragment of its pathway.

1. Fatty acid  CoA ligase  hexadecanoate, EC 6.2.1.3
   ATP + Coenzyme A + Hexadecanoate (n-C16:0) → AMP + Palmitoyl-CoA (n-C16:0CoA) + Diphosphate  (cytosol)
   Genes: WP_069567761.1 or WP_069568073.1 or WP_069570405.1 or WP_069570718.1 or WP_069571236.1 or WP_079145684.1 or WP_079145797.1 or WP_079145944.1

2. Fatty acid  CoA ligase  hexadecenoate
   ATP + Coenzyme A + Hexadecenoate (n-C16:1) → AMP + Hexadecenoyl-CoA (n-C16:1CoA) + Diphosphate  (cytosol)
   Genes: WP_069570405.1 or WP_069570718.1 or WP_069571236.1 or WP_079145684.1

3. Fatty acid  CoA ligase  octadecenoate
   ATP + Coenzyme A + Octadecenoate (n-C18:1) → AMP + Octadecenoyl-CoA (n-C18:1CoA) + Diphosphate  (cytosol)
   Genes: WP_069570405.1 or WP_069570718.1 or WP_069571236.1 or WP_079145684.1

4. Fatty-acid--CoA ligase (octanoate), EC 6.2.1.3
   ATP + Coenzyme A + Octanoate (n-C8:0) → AMP + Octanoyl-CoA (n-C8:0CoA) + Diphosphate  (cytosol)
   Genes: WP_079145797.1

Subsystem: Fatty acid activation